# O-Antigen nucleotide sugar biosynthesis - Denitratisoma sp. DHT3
KEGG pathway deni00541
Organism: Denitratisoma sp. DHT3 (Prokaryotes > Bacteria > Betaproteobacteria > Denitratisoma)
Derived from the reference map by orthology, which does not show that the pathway is active here.
Only part of this genome's gene assignments is listed here.
Class: Metabolism > Glycan biosynthesis and metabolism

## dTDP-L-Rha biosynthesis, Glc-1P => dTDP-L-Rha (module M00793, complete in this genome)
(1) D-Glucose 1-phosphate => dTDP-glucose. dTTP + D-Glucose 1-phosphate <=> Diphosphate + dTDP-glucose (R02328, EC 2.7.7.24). Catalysed by glucose-1-phosphate thymidylyltransferase: rfbA (B9N43_07760).
(2) dTDP-glucose => dTDP-4-oxo-6-deoxy-D-glucose. dTDP-glucose <=> dTDP-4-oxo-6-deoxy-D-glucose + H2O (R06513, EC 4.2.1.46). Catalysed by dTDP-glucose 4,6-dehydratase: rfbB (B9N43_07765).
(3) dTDP-4-oxo-6-deoxy-D-glucose <=> dTDP-4-dehydro-beta-L-rhamnose (R06514, EC 5.1.3.13). Catalysed by dTDP-4-dehydrorhamnose 3,5-epimerase: rfbC (B9N43_07755).
(4) dTDP-4-dehydro-beta-L-rhamnose => dTDP-L-rhamnose. dTDP-L-rhamnose + NADP+ <=> dTDP-4-dehydro-beta-L-rhamnose + NADPH + H+ (R02777, EC 1.1.1.133). Catalysed by dTDP-4-dehydrorhamnose reductase: rfbD (B9N43_07750).

## ADP-LDmanHep biosynthesis, sedoheptulose-7P => ADP-LDmanHep (module M00064, complete in this genome)
(1) Sedoheptulose 7-phosphate => D-glycero-beta-D-manno-Heptose 7-phosphate. Reaction R05645.
(2) D-glycero-beta-D-manno-Heptose 7-phosphate => D-glycero-beta-D-manno-Heptose 1,7-bisphosphate. ATP + D-glycero-beta-D-manno-Heptose 7-phosphate <=> ADP + D-glycero-beta-D-manno-Heptose 1,7-bisphosphate (R05646, EC 2.7.1.167). Catalysed by D-glycero-beta-D-manno-heptose-7-phosphate kinase: rfaE1 (B9N43_16075).
(3) D-glycero-beta-D-manno-Heptose 1,7-bisphosphate => D-glycero-beta-D-manno-Heptose 1-phosphate. Reaction R05647.
(4) D-glycero-beta-D-manno-Heptose 1-phosphate => ADP-D-glycero-beta-D-manno-heptose. ATP + D-glycero-beta-D-manno-Heptose 1-phosphate <=> Diphosphate + ADP-D-glycero-beta-D-manno-heptose (R05644, EC 2.7.7.70). Catalysed by D-glycero-beta-D-manno-heptose 1-phosphate adenylyltransferase: rfaE2 (B9N43_09210).
(5) ADP-D-glycero-beta-D-manno-heptose <=> ADP-L-glycero-beta-D-manno-heptose (R05176, EC 5.1.3.20). Catalysed by ADP-L-glycero-D-manno-heptose 6-epimerase: rfaD (B9N43_16080).

## Further reactions
* UDP-L-Ara4FN => Undecaprenyl phosphate alpha-L-Ara4FN. UDP-L-Ara4FN + di-trans,poly-cis-Undecaprenyl phosphate <=> Undecaprenyl phosphate alpha-L-Ara4FN + UDP (R07661, EC 2.4.2.53). Catalysed by undecaprenyl-phosphate 4-deoxy-4-formamido-L-arabinose transferase: B9N43_02105.
* D-Glucose 1-phosphate <=> UDP-glucose. UTP + D-Glucose 1-phosphate <=> Diphosphate + UDP-glucose (R00289, EC 2.7.7.9). Catalysed by UTP--glucose-1-phosphate uridylyltransferase: galU (B9N43_05775).
* N-Acetyl-alpha-D-glucosamine 1-phosphate => UDP-N-acetyl-alpha-D-glucosamine. UTP + N-Acetyl-alpha-D-glucosamine 1-phosphate <=> Diphosphate + UDP-N-acetyl-alpha-D-glucosamine (R00416, EC 2.7.7.23). Catalysed by bifunctional UDP-N-acetylglucosamine pyrophosphorylase / glucosamine-1-phosphate N-acetyltransferase: glmU (B9N43_00850).

## Modules complete in this genome
* ADP-LDmanHep biosynthesis, sedoheptulose-7P => ADP-LDmanHep (M00064)
* dTDP-L-Rha biosynthesis, Glc-1P => dTDP-L-Rha (M00793)
